A KEGG organism pathway
Organism: Sinomonas puerhi (Prokaryotes > Bacteria > Actinomycetota > Sinomonas)
Derived from the reference map by orthology, which does not show that the pathway is active here.

Reaction sequence 1:
(1) D-Glucose 1-phosphate => dTDP-glucose. dTTP + D-Glucose 1-phosphate <=> Diphosphate + dTDP-glucose (R02328, EC 2.7.7.24). Catalysed by glucose-1-phosphate thymidylyltransferase: rfbA (AB5L97_12140).
(2) dTDP-glucose => dTDP-4-oxo-6-deoxy-D-glucose. dTDP-glucose <=> dTDP-4-oxo-6-deoxy-D-glucose + H2O (R06513, EC 4.2.1.46). Catalysed by dTDP-glucose 4,6-dehydratase: rfbB (AB5L97_12135).
(3) dTDP-4-oxo-6-deoxy-D-glucose <=> dTDP-4-dehydro-beta-L-rhamnose (R06514, EC 5.1.3.13). Catalysed by dTDP-4-dehydrorhamnose 3,5-epimerase/reductase: AB5L97_12130.
(4) dTDP-4-dehydro-beta-L-rhamnose => dTDP-L-rhamnose. dTDP-L-rhamnose + NADP+ <=> dTDP-4-dehydro-beta-L-rhamnose + NADPH + H+ (R02777, EC 1.1.1.133). Catalysed by dTDP-4-dehydrorhamnose 3,5-epimerase/reductase: AB5L97_12130.

Further reactions:
  UDP-glucose => UDP-glucuronate. UDP-glucose + H2O + 2 NAD+ <=> UDP-glucuronate + 2 NADH + 2 H+ (R00286, EC 1.1.1.22). Catalysed by UDPglucose 6-dehydrogenase: AB5L97_05820.
  D-glycero-beta-D-manno-Heptose 1,7-bisphosphate => D-glycero-beta-D-manno-Heptose 1-phosphate. D-glycero-beta-D-manno-Heptose 1,7-bisphosphate + H2O <=> D-glycero-beta-D-manno-Heptose 1-phosphate + Orthophosphate (R05647, EC 3.1.3.82). Catalysed by D-glycero-D-manno-heptose 1,7-bisphosphate phosphatase: AB5L97_03575.
  UDP-2-acetamido-3-amino-2,3-dideoxy-alpha-D-glucuronate => UDP-2,3-diacetamido-2,3-dideoxy-alpha-D-glucuronate. Acetyl-CoA + UDP-2-acetamido-3-amino-2,3-dideoxy-alpha-D-glucuronate <=> CoA + UDP-2,3-diacetamido-2,3-dideoxy-alpha-D-glucuronate (R10100, EC 2.3.1.201). Catalysed by UDP-2-acetamido-3-amino-2,3-dideoxy-glucuronate N-acetyltransferase: AB5L97_06630.
  D-glycero-alpha-D-manno-Heptose 1,7-bisphosphate => D-glycero-alpha-D-manno-Heptose 1-phosphate. D-glycero-alpha-D-manno-Heptose 1,7-bisphosphate + H2O <=> D-glycero-alpha-D-manno-Heptose 1-phosphate + Orthophosphate (R09771, EC 3.1.3.83). Catalysed by D-glycero-D-manno-heptose 1,7-bisphosphate phosphatase: AB5L97_03575.
  D-Mannose 1-phosphate <=> GDP-mannose. GTP + D-Mannose 1-phosphate <=> Diphosphate + GDP-mannose (R00885, EC 2.7.7.13). Catalysed by mannose-1-phosphate guanylyltransferase: AB5L97_06090.
  D-Glucose 1-phosphate <=> UDP-glucose. UTP + D-Glucose 1-phosphate <=> Diphosphate + UDP-glucose (R00289, EC 2.7.7.9). Catalysed by UTP--glucose-1-phosphate uridylyltransferase: galU (AB5L97_12125), galU (AB5L97_13130).
  N-Acetyl-alpha-D-glucosamine 1-phosphate => UDP-N-acetyl-alpha-D-glucosamine. UTP + N-Acetyl-alpha-D-glucosamine 1-phosphate <=> Diphosphate + UDP-N-acetyl-alpha-D-glucosamine (R00416, EC 2.7.7.23). Catalysed by bifunctional UDP-N-acetylglucosamine pyrophosphorylase / glucosamine-1-phosphate N-acetyltransferase: glmU (AB5L97_06500).

Name of this pathway: O-Antigen nucleotide sugar biosynthesis - Sinomonas puerhi
KEGG pathway spue00541
Class: Metabolism > Glycan biosynthesis and metabolism

Modules complete in this genome:
  dTDP-L-Rha biosynthesis, Glc-1P => dTDP-L-Rha (M00793)
